[NiFe] hydrogenase maturation in Blastopirellula marina

Class: Protein modification. Proteins placed by automatic annotation (unreviewed entries).

Member. Genes: hypF (C5Y96_22735, A0A2S8F0E8), hypF (C5Y93_22410, A0A2S8GHK4)
  C-terminal L-cysteinyl-[HypE protein] + carbamoyl phosphate + ATP + H2O = C-terminal S-carboxamide-L-cysteinyl-[HypE protein] + AMP + phosphate + diphosphate + H(+) [RHEA:55636]
